Histidine biosynthesis I

Organism: Triticum urartu
Source: Plant Reactome R-TUR-1119509; GO: L-histidine biosynthetic process (GO:0000105)

Inferred computationally, by protein orthology, from the curated rice pathway; names of forms and residue numbers follow that pathway's proteins.

Parent pathway: Amino acid biosynthesis

Steps in order:

Step 1. Phosphoribosyl-ATP pyrophosphatase
Reaction: phosphoribosyl-ATP + H2O → PPi + phosphoribosyl-AMP
Compartment: plastid stroma
Catalysed by: AT-IE, phosphoribosyl-ATP diphosphatase activity (EC 3.6.1.31)
Where:
  phosphoribosyl-ATP = 1-(5-phospho-D-ribosyl)-ATP
  phosphoribosyl-AMP = 1-(5-phospho-beta-D-ribosyl)-5'-AMP
Next: step 2

Step 2. Phosphoribosyl-AMP cyclohydrolase
Reaction: phosphoribosyl-AMP + H2O → phosphoribosylformiminoAICAR-phosphate
Compartment: plastid stroma
Catalysed by: AT-IE, phosphoribosyl-AMP cyclohydrolase activity (EC 3.5.4.19)
Where:
  phosphoribosylformiminoAICAR-phosphate = 1-(5-phospho-beta-D-ribosyl)-5-[(5-phospho-beta-D-ribosylamino)methylideneamino]imidazole-4-carboxamide
Next: step 3

Step 3. N-(5'-phospho-D-ribosylformimino)-5-amino-1-(5''-phosphoribosyl)-4- imidazole carboxamide isomerase
Reaction: phosphoribosylformiminoAICAR-phosphate → phosphoribulosylformimino-AICAR-P
Compartment: plastid stroma
Catalysed by: APG10, 1-(5-phosphoribosyl)-5-[(5-phosphoribosylamino)methylideneamino]imidazole-4-carboxamide isomerase activity (EC 5.3.1.16)
Where:
  phosphoribulosylformimino-AICAR-P = 5-[(5-phospho-1-deoxy-D-ribulos-1-ylimino)methylamino]-1-(5-phospho-beta-D-ribosyl)imidazole-4-carboxamide
Next: step 4

Step 4. Imidazoleglycerol phosphate synthase
Reaction: phosphoribulosylformimino-AICAR-P + L-Gln → D-erythro-imidazole-glycerol-phosphate + L-Glu + AICAR
Compartment: plastid stroma
Catalysed by: APG10, pentosyltransferase activity (EC 2.4.2)
Where:
  L-Gln = L-glutamine zwitterion
  D-erythro-imidazole-glycerol-phosphate = D-erythro-1-(imidazol-4-yl)glycerol 3-phosphate
  L-Glu = L-glutamate(1-)
  AICAR = 5-amino-1-(5-phospho-D-ribosyl)imidazole-4-carboxamide(2-)
Next: step 5

Step 5. Imidazoleglycerol-phosphate dehydratase
Reaction: D-erythro-imidazole-glycerol-phosphate → imidazole acetol-phosphate + H2O
Compartment: plastid stroma
Catalysed by: LOC125539711, imidazoleglycerol-phosphate dehydratase activity (EC 4.2.1.19)
Where:
  imidazole acetol-phosphate = 3-(imidazol-4-yl)-2-oxopropyl dihydrogen phosphate
Next: step 6

Step 6. Histidinol-phosphate aminotransferase
Reaction: imidazole acetol-phosphate + L-Glu → L-histidinol-phosphate + 2OG
Compartment: plastid stroma
Catalysed by: LOC125514310, L-histidinol-phosphate:2-oxoglutarate transaminase activity (EC 2.6.1.9)
Where:
  2OG = 2-oxoglutarate(2-)
Next: step 7

Step 7. Histidinol-phosphatase
Reaction: L-histidinol-phosphate + H2O → L-histidinol + Pi
Compartment: plastid stroma
Catalysed by: IMPL2, histidinol-phosphatase activity (EC 3.1.3.15)
Next: step 8

Step 8. Histidinol dehydrogenase
Reaction: L-histidinol + NAD+ → NADH + L-histidinal
Compartment: plastid stroma
Catalysed by: HDH, histidinol dehydrogenase activity (EC 1.1.1.23)
Next: step 9

Step 9. Histidinol dehydrogenase
Reaction: NAD+ [plastid stroma] + H2O [plastid stroma] + L-histidinal [plastid stroma] → L-His [cytosol] + NADH [plastid stroma]
Catalysed by: HDH [plastid stroma], histidinol dehydrogenase activity (EC 1.1.1.23)
Where:
  L-His = L-histidine zwitterion

Members (6): APG10, AT-IE, HDH, IMPL2, LOC125514310, LOC125539711